Coenzyme A biosynthesis in Domibacillus mangrovi

Class: Cofactor biosynthesis. Proteins placed by automatic annotation (unreviewed entries).

Sub-pathway: CoA from (R)-pantothenate
Step 1 of 5: pantothenate kinase (EC 2.7.1.33). Genes: coaX (BLL40_13680, A0A1Q5P0J4)
  (R)-pantothenate + ATP = (R)-4'-phosphopantothenate + ADP + H(+) [RHEA:16373]
Step 3 of 5: phosphopantothenoylcysteine decarboxylase (EC 4.1.1.36); phosphopantothenate--cysteine ligase (CTP) (EC 6.3.2.5). Genes: coaBC (BLL40_06275, A0A1Q5P4Q3)
  N-[(R)-4-phosphopantothenoyl]-L-cysteine + H(+) = (R)-4'-phosphopantetheine + CO2 [RHEA:16793]
  (R)-4'-phosphopantothenate + L-cysteine + CTP = N-[(R)-4-phosphopantothenoyl]-L-cysteine + CMP + diphosphate + H(+) [RHEA:19397]
Step 4 of 5: pantetheine-phosphate adenylyltransferase (EC 2.7.7.3). Genes: coaD (BLL40_06535, A0A1Q5P4M6)
  (R)-4'-phosphopantetheine + ATP + H(+) = 3'-dephospho-CoA + diphosphate [RHEA:19801]
Step 5 of 5: dephospho-CoA kinase (EC 2.7.1.24). Genes: coaE (BLL40_02515, A0A1Q5P7R2)
  3'-dephospho-CoA + ATP = ADP + CoA + H(+) [RHEA:18245]
